Organism: Entomomonas moraniae. Proteins placed by automatic annotation (unreviewed entries).

Member: 3-deoxy-8-phosphooctulonate synthase (EC 2.5.1.55). Genes: kdsA (DM558_13090, A0A451EPC3)
  D-arabinose 5-phosphate + phosphoenolpyruvate + H2O = 3-deoxy-alpha-D-manno-2-octulosonate-8-phosphate + phosphate [RHEA:14053]
Member: Kdo2-lipid IVA acyltransferase (EC 2.3.1.241). Genes: lpxL (DM558_08945, A0A3Q9JJF1)
  an alpha-Kdo-(2->4)-alpha-Kdo-(2->6)-lipid IVA + a fatty acyl-[ACP] = an alpha-Kdo-(2->4)-alpha-Kdo-(2->6)-(acyl)-lipid IVA + holo-[ACP] [RHEA:69396]

Pathway: lipopolysaccharide biosynthesis (bacterial outer membrane biogenesis) in Entomomonas moraniae.
